One subsystem of EMBL GEMs Stenotrophomonas nitritireducens 2001, a genome-scale metabolic model of Stenotrophomonas nitritireducens 2001: 11 reactions and 8 genes.
The model file names no subsystems; reactions are grouped by the subsystem or pathway that their identifiers have in BiGG, VMH, KEGG or MetaCyc, so a group may be only a fragment of its pathway.

reaction | equation | compartment | EC | gene rule | PMID
Murein D,D-carboxypeptidase (murein5p3p) (periplasm) | H2O + Two linked disacharide pentapeptide and tripeptide murein units (uncrosslinked, middle of chain) → D-Alanine + Two linked disacharide tetrapeptide and tripeptide murein units (uncrosslinked, middle of chain) | periplasm | 3.4.16.4 | WP_062166924.1 | -
Murein polymerizing transglycosylase | 2 Undecaprenyl-diphospho-N-acetylmuramoyl-(N-acetylglucosamine)-L-ala-D-glu-meso-2,6-diaminopimeloyl-D-ala-D-ala [cytosol] → 2 H+ [cytosol] + 2 Undecaprenyl diphosphate [cytosol] + Two linked disacharide pentapeptide murein units (uncrosslinked, middle of chain) [periplasm] | several | - | WP_062166596.1 or WP_062166661.1 or WP_062166778.1 or (WP_062166548.1 and WP_062166596.1) or (WP_062166548.1 and WP_062166661.1) or (WP_062166548.1 and WP_062166778.1) | -
Murein crosslinking transpeptidase 1A:(A2pm->D-ala) (periplasm) | Two linked disacharide pentapeptide murein units (uncrosslinked, middle of chain) → D-Alanine + Two disacharide linked murein units, pentapeptide crosslinked tetrapeptide (A2pm->D-ala) (middle of chain) | periplasm | - | WP_062166661.1 or WP_062166778.1 or WP_062166928.1 or WP_062169294.1 | -
Murein D,D-carboxypeptidase (murein5px4p) (periplasm) | H2O + Two disacharide linked murein units, pentapeptide crosslinked tetrapeptide (A2pm->D-ala) (middle of chain) → D-Alanine + Two disacharide linked murein units, tetrapeptide corsslinked tetrapeptide (A2pm->D-ala) (middle of chain) | periplasm | 3.4.16.4 | WP_062166924.1 | -
Murein crosslinking transpeptidase 1B:(A2pm->A2pm) (periplasm) | Two linked disacharide pentapeptide murein units (uncrosslinked, middle of chain) → D-Alanyl-D-alanine + Two disacharide linked murein units, pentapeptide corsslinked tripeptide (A2pm->A2pm) (middle of chain) | periplasm | - | WP_062166661.1 or WP_062166778.1 | -
Murein L,D-carboxypeptidase (murein5px3p) (periplasm) | H2O + Two disacharide linked murein units, pentapeptide corsslinked tripeptide (A2pm->A2pm) (middle of chain) → D-Alanyl-D-alanine + Two disacharide linked murein units, tripeptide crosslinked tripeptide (A2pm->A2pm) (middle of chain) | periplasm | 3.4.17.13 | - | -
Murein D,D-carboxypeptidase (murein5p5p) (periplasm) | H2O + Two linked disacharide pentapeptide murein units (uncrosslinked, middle of chain) → D-Alanine + Two linked disacharide pentapeptide and tetrapeptide murein units (uncrosslinked, middle of chain) | periplasm | 3.4.16.4 | WP_062166924.1 | -
Murein D,D-carboxypeptidase (murein5p4p) (periplasm) | H2O + Two linked disacharide pentapeptide and tetrapeptide murein units (uncrosslinked, middle of chain) → D-Alanine + Two linked disacharide tetrapeptide murein units (uncrosslinked, middle of chain) | periplasm | 3.4.16.4 | WP_062166924.1 | -
Murein polymerizing transglycosylase 2 (three linked units) | Undecaprenyl-diphospho-N-acetylmuramoyl-(N-acetylglucosamine)-L-ala-D-glu-meso-2,6-diaminopimeloyl-D-ala-D-ala [cytosol] + Two linked disacharide pentapeptide murein units (uncrosslinked, middle of chain) [periplasm] → H+ [cytosol] + Undecaprenyl diphosphate [cytosol] + Three linked disacharide pentapeptide murein units (uncrosslinked, middle of chain) [periplasm] | several | - | WP_062166596.1 or WP_062166661.1 or WP_062166778.1 or WP_065868041.1 or (WP_062166548.1 and WP_062166596.1) or (WP_062166548.1 and WP_062166661.1) or (WP_062166548.1 and WP_062166778.1) | -
Murein crosslinking transpeptidase 1A:(A2pm->D-ala) (periplasm) | Three linked disacharide pentapeptide murein units (uncrosslinked, middle of chain) → 2 D-Alanine + Three disacharide linked murein units (pentapeptide crosslinked tetrapeptide (A2pm->D-ala) tetrapeptide corsslinked tetrapeptide (A2pm->D-ala)) (middle of chain) | periplasm | - | WP_062166661.1 or WP_062166778.1 or WP_062166928.1 or WP_062169294.1 | -
Murein D,D-carboxypeptidase (murein5px4px4p) (periplasm) | H2O + Three disacharide linked murein units (pentapeptide crosslinked tetrapeptide (A2pm->D-ala) tetrapeptide corsslinked tetrapeptide (A2pm->D-ala)) (middle of chain) → D-Alanine + Three disacharide linked murein units (tetrapeptide crosslinked tetrapeptide (A2pm->D-ala) & tetrapeptide corsslinked tetrapeptide (A2pm->D-ala)) (middle of chain) | periplasm | 3.4.16.4 | WP_062166924.1 | -

Subsystem: Murein Biosynthesis